# Phytohormone action > salicylic acid > transport

Organism: Trifolium pratense
Source: MapMan bin assignment (PLAZA 5.0)

Phytohormone action > salicylic acid > transport > salicylic acid transporter (EDS5) (5):
- TPR.G16232
- TPR.G16239
- TPR.G16220
- TPR.G16244
- TPR.G16237

Identifier: 11.8.4
Parent bin: Phytohormone action > salicylic acid
Child terms with annotated genes: Phytohormone action > salicylic acid > transport > salicylic acid transporter (EDS5) (5)
